Lipoate biosynthesis in Bernardetia litoralis DSM 6794

Genome GCF_000265505.1 (Bacteroidota); 3 of 3 orthologous groups present.

- LipA, Lipoate synthase (COG0320; EC 2.8.1.8): FLELI_RS05780 (WP_014797081.1, 299 aa)
  [[Fe-S] cluster scaffold protein carrying a second [4Fe-4S](2+) cluster] + N(6)-octanoyl-L-lysyl-[protein] + 2 oxidized [2Fe-2S]-[ferredoxin] + 2 S-adenosyl-L-methionine + 4 H(+) = [[Fe-S] cluster scaffold protein] + N(6)-[(R)-dihydrolipoyl]-L-lysyl-[protein] + 4 Fe(3+) + 2 hydrogen sulfide + 2 5'-deoxyadenosine + 2 L-methionine + 2 reduced [2Fe-2S]-[ferredoxin]
- LipB, Lipoate-protein ligase B (COG0321; EC 2.3.1.181): FLELI_RS01090 (WP_014796181.1, 233 aa)
  octanoyl-[ACP] + L-lysyl-[protein] = N(6)-octanoyl-L-lysyl-[protein] + holo-[ACP] + H(+)
- LplA, Lipoate-protein ligase A (COG0095; EC 6.3.1.20): FLELI_RS19105 (WP_014799616.1, 336 aa)
  L-lysyl-[lipoyl-carrier protein] + (R)-lipoate + ATP = N(6)-[(R)-lipoyl]-L-lysyl-[lipoyl-carrier protein] + AMP + diphosphate + H(+)
